One subsystem of EMBL GEMs Lewinella cohaerens DSM 23179, a genome-scale metabolic model of Lewinella cohaerens DSM 23179: 28 reactions and 15 genes.
The model file names no subsystems; reactions are grouped by the subsystem or pathway that their identifiers have in BiGG, VMH, KEGG or MetaCyc, so a group may be only a fragment of its pathway.

- D-Alanyl-D-alanine + H2O => 2 D-Alanine in the cytosol. D-alanine-D-alanine dipeptidase (EC 3.4.13.22), encoded by WP_020537203.1.
- H2O + Two disacharide linked murein units, pentapeptide crosslinked tetrapeptide (A2pm->D-ala) (middle of chain) => Two linked disacharide pentapeptide and tetrapeptide murein units (uncrosslinked, middle of chain) in the periplasm. Murein D,D-endopeptidase (murein5px4p) (periplasm), encoded by WP_020538461.1.
- H2O + Three disacharide linked murein units (tetrapeptide crosslinked tetrapeptide (A2pm->D-ala) & tetrapeptide corsslinked tetrapeptide (A2pm->D-ala)) (middle of chain) => Three disacharide linked murein units (tetrapeptide crosslinked tetrapeptide (A2pm->D-ala), one uncrosslinked tetrapaptide) (middle of chain) in the periplasm. Murein D,D-endopeptidase (murein4px4px4p) (periplasm), encoded by WP_020538461.1.
- Three disacharide linked murein units (tetrapeptide crosslinked tetrapeptide (A2pm->D-ala), one uncrosslinked tetrapaptide) (middle of chain) => N-Acetyl-D-glucosamine(anhydrous)N-Acetylmuramyl-tetrapeptide + Two disacharide linked murein units, tetrapeptide corsslinked tetrapeptide (A2pm->D-ala) (middle of chain) in the periplasm. Murein lytic transglycosylase (murein4px4p4p) (periplasm), encoded by WP_020537248.1.
- N-Acetyl-D-glucosamine(anhydrous)N-Acetylmuramyl-tetrapeptide + H2O => L-alanine-D-glutamate-meso-2,6-diaminoheptanedioate-D-alanine + N-Acetyl-D-glucosamine(anhydrous)N-Acetylmuramic acid in the periplasm. N-Acetyl-D-glucosamine(anhydrous)N-Acetylmuramyl-tetrapeptide amidase (periplasm), encoded by WP_020537689.1.
- ATP [cytosol] + H2O [cytosol] + L-alanine-D-glutamate-meso-2,6-diaminoheptanedioate-D-alanine [periplasm] => L-alanine-D-glutamate-meso-2,6-diaminoheptanedioate-D-alanine [cytosol] + ADP [cytosol] + H+ [cytosol] + Phosphate [cytosol]. Tetrapeptide (LalaDgluMdapDala) transport via ABC system (periplasm), no gene assigned.
- L-alanine-D-glutamate-meso-2,6-diaminoheptanedioate-D-alanine + H2O => L-alanine-D-glutamate-meso-2,6-diaminoheptanedioate + D-Alanine in the cytosol. Tetrapeptide L,D-carboxypeptidase, encoded by WP_020537154.1.
- L-alanine-D-glutamate-meso-2,6-diaminoheptanedioate + ATP + UDP-N-acetylmuramate => ADP + H+ + Phosphate + UDP-N-acetylmuramoyl-L-alanyl-D-gamma-glutamyl-meso-2,6-diaminopimelate in the cytosol. UDP-N-acetylmuramate:L-alanyl-gamma-D-glutamyl-meso-diaminopimelate ligase, no gene assigned.
- N-Acetyl-D-glucosamine(anhydrous)N-Acetylmuramic acid [periplasm] + H+ [periplasm] => N-Acetyl-D-glucosamine(anhydrous)N-Acetylmuramic acid [cytosol] + H+ [cytosol]. GlcNAc-anhMurNAc transport in via proton symport (periplasm), no gene assigned.
- N-Acetyl-D-glucosamine(anhydrous)N-Acetylmuramic acid + H2O => N-Acetyl-D-glucosamine + 1,6-anhydrous-N-Acetylmuramate in the cytosol. N-Acetyl-D-glucosamine(anhydrous)N-Acetylmuramyl beta -1,4-N-acetylglucosaminidase, encoded by WP_020534639.1 or WP_020535101.1 or WP_020537503.1.
- N-Acetyl-D-glucosamine + ATP => N-Acetyl-D-glucosamine 6-phosphate + ADP + H+ in the cytosol. N-acetylglucosamine kinase (EC 2.7.1.59), no gene assigned.
- 1,6-anhydrous-N-Acetylmuramate + ATP + H2O => N-acetylmuramate 6-phosphate + ADP + H+ in the cytosol. 1,6-anhydrous-N-Acetylmuramate kinase, encoded by WP_020536591.1.
- N-Acetyl-D-glucosamine(anhydrous)N-Acetylmuramyl-tetrapeptide [periplasm] + H+ [periplasm] => N-Acetyl-D-glucosamine(anhydrous)N-Acetylmuramyl-tetrapeptide [cytosol] + H+ [cytosol]. GlcNAc-anhMurNAc tetrapeptide transport in via proton symport (periplasm), no gene assigned.
- N-Acetyl-D-glucosamine(anhydrous)N-Acetylmuramyl-tetrapeptide + H2O => L-alanine-D-glutamate-meso-2,6-diaminoheptanedioate-D-alanine + N-Acetyl-D-glucosamine(anhydrous)N-Acetylmuramic acid in the cytosol. N-Acetyl-D-glucosamine(anhydrous)N-Acetylmuramyl-tetrapeptide amidase, encoded by WP_020537689.1.
- N-Acetyl-D-glucosamine(anhydrous)N-Acetylmuramyl-tetrapeptide + H2O => D-Alanine + N-Acetyl-D-glucosamine(anhydrous)N-Acetylmuramyl-tripeptide in the cytosol. N-Acetyl-D-glucosamine(anhydrous)N-Acetylmuramyl-tetrapeptide L,D-carboxypeptidase, encoded by WP_020537154.1.
- N-Acetyl-D-glucosamine(anhydrous)N-Acetylmuramyl-tripeptide + H2O => L-alanine-D-glutamate-meso-2,6-diaminoheptanedioate + N-Acetyl-D-glucosamine(anhydrous)N-Acetylmuramic acid in the cytosol. N-Acetyl-D-glucosamine(anhydrous)N-Acetylmuramyl-tripeptide amidase, encoded by WP_020537689.1.
- N-Acetyl-D-glucosamine(anhydrous)N-Acetylmuramyl-tripeptide + H2O => N-Acetyl-D-glucosamine + 1,6-anhydrous-N-Acetylmuramyl-tripeptide in the cytosol. N-Acetyl-D-glucosamine(anhydrous)N-Acetylmuramyl-tripeptide beta -1,4-N-acetylglucosaminidase, encoded by WP_020534639.1 or WP_020535101.1 or WP_020537503.1.
- 1,6-anhydrous-N-Acetylmuramyl-tripeptide + H2O => L-alanine-D-glutamate-meso-2,6-diaminoheptanedioate + 1,6-anhydrous-N-Acetylmuramate in the cytosol. Anhydrous-N-Acetylmuramyl-tripeptide amidase, encoded by WP_020537689.1.
- N-Acetyl-D-glucosamine(anhydrous)N-Acetylmuramyl-tetrapeptide + H2O => N-Acetyl-D-glucosamine + 1,6-anhydrous-N-Acetylmuramyl-tetrapeptide in the cytosol. N-Acetyl-D-glucosamine(anhydrous)N-Acetylmuramyl-tetrapeptide beta -1,4-N-acetylglucosaminidase, encoded by WP_020534639.1 or WP_020535101.1 or WP_020537503.1.
- 1,6-anhydrous-N-Acetylmuramyl-tetrapeptide + H2O => L-alanine-D-glutamate-meso-2,6-diaminoheptanedioate-D-alanine + 1,6-anhydrous-N-Acetylmuramate in the cytosol. Anhydrous-N-Acetylmuramyl-tetrapeptide amidase, encoded by WP_020537689.1.
- 1,6-anhydrous-N-Acetylmuramyl-tetrapeptide + H2O => D-Alanine + 1,6-anhydrous-N-Acetylmuramyl-tripeptide in the cytosol. Anhydrous-N-Acetylmuramyl-tetrapeptide L,D-carboxypeptidase, encoded by WP_020537154.1.
- H2O + Two disacharide linked murein units, tetrapeptide corsslinked tetrapeptide (A2pm->D-ala) (middle of chain) => Two linked disacharide tetrapeptide murein units (uncrosslinked, middle of chain) in the periplasm. Murein D,D-endopeptidase (murein4px4p) (periplasm), encoded by WP_020538461.1.
- Two linked disacharide tetrapeptide murein units (uncrosslinked, middle of chain) => 2 N-Acetyl-D-glucosamine(anhydrous)N-Acetylmuramyl-tetrapeptide in the periplasm. Murein lytic transglycosylase (murein4p4p) (periplasm), encoded by WP_020537248.1.
- H2O + Two disacharide linked murein units, pentapeptide corsslinked tripeptide (A2pm->A2pm) (middle of chain) => Two linked disacharide pentapeptide and tripeptide murein units (uncrosslinked, middle of chain) in the periplasm. Murein L,D-endopeptidase (murein5px3p) (periplasm), encoded by WP_020534357.1 or WP_020534986.1 or WP_020535627.1 or WP_020536261.1 or WP_020537009.1 or WP_020537376.1.
- Two linked disacharide tetrapeptide and tripeptide murein units (uncrosslinked, middle of chain) => N-Acetyl-D-glucosamine(anhydrous)N-Acetylmuramyl-tripeptide + N-Acetyl-D-glucosamine(anhydrous)N-Acetylmuramyl-tetrapeptide in the periplasm. Murein lytic transglycosylase (murein4p3p) (periplasm), encoded by WP_020537248.1.
- N-Acetyl-D-glucosamine(anhydrous)N-Acetylmuramyl-tripeptide + H2O => L-alanine-D-glutamate-meso-2,6-diaminoheptanedioate + N-Acetyl-D-glucosamine(anhydrous)N-Acetylmuramic acid in the periplasm. N-Acetyl-D-glucosamine(anhydrous)N-Acetylmuramyl-tripeptide amidase (periplasm), encoded by WP_020537689.1.
- ATP [cytosol] + H2O [cytosol] + L-alanine-D-glutamate-meso-2,6-diaminoheptanedioate [periplasm] => L-alanine-D-glutamate-meso-2,6-diaminoheptanedioate [cytosol] + ADP [cytosol] + H+ [cytosol] + Phosphate [cytosol]. Tripeptide (LalaDgluMdap) transport via ABC system (periplasm), no gene assigned.
- Two linked disacharide tripeptide murein units (uncrosslinked, middle of chain) => 2 N-Acetyl-D-glucosamine(anhydrous)N-Acetylmuramyl-tripeptide in the periplasm. Murein lytic transglycosylase (murein3p3p) (periplasm), encoded by WP_020537248.1.

Genes: WP_020537154.1, WP_020537689.1, WP_020534639.1, WP_020535101.1, WP_020537503.1, WP_020537203.1, WP_020536591.1, WP_020538461.1, WP_020534357.1, WP_020534986.1, WP_020535627.1, WP_020536261.1, WP_020537009.1, WP_020537376.1, WP_020537248.1

Subsystem: Murein Recycling